Gut microbiome atlas model msp_1353: Lysine degradation
Organism: unclassified Clostridium (metagenomic species pangenome msp_1353)
3 reactions.
The model file names no subsystems; reactions are grouped by the subsystem or pathway that their identifiers have in BiGG, VMH, KEGG or MetaCyc, so a group may be only a fragment of its pathway.

1. L-Lysine carboxy-lyase, EC 4.1.1.18
   L-Lysine + H+ => CO2 + Cadaverine  (cytosol)

2. 4-Trimethylammoniobutanal:NAD+ 1-oxidoreductase, EC 1.2.1.3, 1.2.1.47
   H2O + NAD + 4-Trimethylammoniobutanal => NADH + 2 H+ + gamma-butyrobetaine  (cytosol)

3. 5,10-Methylenetetrahydrofolate:glycine hydroxymethyltransferase, EC 2.1.2.1, 4.1.2.-
   Glycine + 4-Trimethylammoniobutanal <=> 3-Hydroxy-N6,N6,N6-trimethyl-L-lysine  (cytosol)